One subsystem of EMBL GEMs Alteromonas macleodii ATCC 27126, a genome-scale metabolic model of Alteromonas macleodii ATCC 27126: 13 reactions and 12 genes.
The model file names no subsystems; reactions are grouped by the subsystem or pathway that their identifiers have in BiGG, VMH, KEGG or MetaCyc, so a group may be only a fragment of its pathway.

reaction | equation | compartment | EC | gene rule | PMID
Beta-D-Glucose-6-phosphate NADP+ 1-oxoreductase | Nicotinamide adenine dinucleotide phosphate + Beta D glucose 6 phosphate → 6-phospho-D-glucono-1,5-lactone + H+ + Nicotinamide adenine dinucleotide phosphate - reduced | cytosol | 1.1.1.49 | zwf [WP_014949853_1] | -
Glucose 6-phosphate dehydrogenase | D-Glucose 6-phosphate + Nicotinamide adenine dinucleotide phosphate ⇌ 6-phospho-D-glucono-1,5-lactone + H+ + Nicotinamide adenine dinucleotide phosphate - reduced | cytosol | 1.1.1.49 | zwf [WP_014949853_1] | -
6-phosphogluconolactonase | 6-phospho-D-glucono-1,5-lactone + H2O → 6-Phospho-D-gluconate + H+ | cytosol | 3.1.1.31 | pgl [WP_014949852_1] | -
6-phosphogluconate dehydratase | 6-Phospho-D-gluconate → 2-Dehydro-3-deoxy-D-gluconate 6-phosphate + H2O | cytosol | 4.2.1.12 | edd [WP_014949851_1] | -
2-dehydro-3-deoxy-phosphogluconate aldolase | 2-Dehydro-3-deoxy-D-gluconate 6-phosphate → Glyceraldehyde 3-phosphate + Pyruvate | cytosol | 4.1.2.55 | VYL93_RS01080 [WP_014949849_1] or eda [WP_014949878_1] | -
Transaldolase | Glyceraldehyde 3-phosphate + Sedoheptulose 7-phosphate ⇌ D-Erythrose 4-phosphate + D-Fructose 6-phosphate | cytosol | 2.2.1.2 | tal [WP_014950483_1] or tal [WP_014951356_1] | -
Sedoheptulose 1,7-bisphosphate D-glyceraldehyde-3-phosphate-lyase | Sedoheptulose 1,7-bisphosphate ⇌ Dihydroxyacetone phosphate + D-Erythrose 4-phosphate | cytosol | 4.1.2.13 | VYL93_RS08730 [WP_014948386_1] | -
Transketolase | D-Erythrose 4-phosphate + D-Xylulose 5-phosphate ⇌ D-Fructose 6-phosphate + Glyceraldehyde 3-phosphate | cytosol | 2.2.1.1 | tkt [WP_014948383_1] | -
Transketolase | Alpha-D-Ribose 5-phosphate + D-Xylulose 5-phosphate ⇌ Glyceraldehyde 3-phosphate + Sedoheptulose 7-phosphate | cytosol | 2.2.1.1 | tkt [WP_014948383_1] | -
Phosphofructokinase (s7p) | ATP + Sedoheptulose 7-phosphate → ADP + H+ + Sedoheptulose 1,7-bisphosphate | cytosol | 2.7.1.11 | VYL93_RS02845 [WP_014949508_1] | -
Phosphogluconate dehydrogenase | 6-Phospho-D-gluconate + Nicotinamide adenine dinucleotide phosphate → CO2 + Nicotinamide adenine dinucleotide phosphate - reduced + D-Ribulose 5-phosphate | cytosol | 1.1.1.44 | gndA [WP_014949843_1] | -
Ribulose 5-phosphate 3-epimerase | D-Ribulose 5-phosphate ⇌ D-Xylulose 5-phosphate | cytosol | 5.1.3.1 | rpe [WP_014948025_1] | -
Ribose-5-phosphate isomerase | Alpha-D-Ribose 5-phosphate ⇌ D-Ribulose 5-phosphate | cytosol | 5.3.1.6 | rpiA [WP_014950385_1] | -

Genes: VYL93_RS01080, eda, edd, VYL93_RS08730, zwf, gndA, VYL93_RS02845, pgl, rpe, rpiA, tal, tkt

Subsystem: Pentose phosphate pathway